A KEGG organism pathway
Organism: Sutterella faecalis (Prokaryotes > Bacteria > Betaproteobacteria > Sutterella)
The steps and any description are KEGG's general ones. This genome's genes are matched to them by orthology.

## Reaction sequence 1
(1) L-Aspartate => 4-Phospho-L-aspartate. ATP + L-Aspartate <=> ADP + 4-Phospho-L-aspartate (R00480, EC 2.7.2.4). Catalysed by aspartate kinase: FG381_00660.
(2) 4-Phospho-L-aspartate => L-Aspartate 4-semialdehyde. L-Aspartate 4-semialdehyde + Orthophosphate + NADP+ <=> 4-Phospho-L-aspartate + NADPH + H+ (R02291, EC 1.2.1.11). Catalysed by aspartate-semialdehyde dehydrogenase: FG381_00665.
(3) L-Aspartate 4-semialdehyde <=> L-Homoserine. L-Homoserine + NAD+ <=> L-Aspartate 4-semialdehyde + NADH + H+ (R01773, EC 1.1.1.3). Catalysed by homoserine dehydrogenase: FG381_00655. Alternatively: L-Homoserine + NADP+ <=> L-Aspartate 4-semialdehyde + NADPH + H+ (R01775, EC 1.1.1.3). Catalysed by homoserine dehydrogenase: FG381_00655.
(4) L-Homoserine => O-Phospho-L-homoserine. ATP + L-Homoserine <=> ADP + O-Phospho-L-homoserine (R01771, EC 2.7.1.39). Catalysed by homoserine kinase: FG381_00645.
(5) O-Phospho-L-homoserine => L-Threonine. O-Phospho-L-homoserine + H2O <=> L-Threonine + Orthophosphate (R01466, EC 4.2.3.1). Catalysed by threonine synthase: FG381_00650, FG381_01980, thrC (FG381_05525).

## Reaction sequence 2 (genes listed for only part of it)
(1) 3-Phospho-D-glycerate <=> 3-Phosphonooxypyruvate. Reaction R01513. No gene is listed for this step.
(2) 3-Phosphonooxypyruvate <=> O-Phospho-L-serine. O-Phospho-L-serine + 2-Oxoglutarate <=> 3-Phosphonooxypyruvate + L-Glutamate (R04173, EC 2.6.1.52). Catalysed by phosphoserine aminotransferase: serC (FG381_06405).
(3) O-Phospho-L-serine => L-Serine. O-Phospho-L-serine + H2O <=> L-Serine + Orthophosphate (R00582, EC 3.1.3.3). Catalysed by phosphoserine phosphatase: serB (FG381_11580).

## Further reactions
Glycine <=> L-Serine. 5,10-Methylenetetrahydrofolate + Glycine + H2O <=> Tetrahydrofolate + L-Serine (R00945, EC 2.1.2.1). Catalysed by glycine hydroxymethyltransferase: FG381_08905.
L-Serine => Pyruvate. L-Serine <=> Pyruvate + Ammonia (R00220, EC 4.3.1.17). Catalysed by L-serine dehydratase: FG381_05445.
L-Threonine <=> Glycine. L-Threonine <=> Glycine + Acetaldehyde (R00751, EC 4.1.2.48). Catalysed by threonine aldolase: FG381_02100.
Glycine <=> L-Allothreonine. L-Allothreonine <=> Glycine + Acetaldehyde (R06171, EC 4.1.2.48). Catalysed by threonine aldolase: FG381_02100.
L-Serine => Phosphatidylserine. CDP-diacylglycerol + L-Serine <=> CMP + Phosphatidylserine (R01800, EC 2.7.8.8). Catalysed by CDP-diacylglycerol---serine O-phosphatidyltransferase: pssA (FG381_10565).
L-Serine => L-Tryptophan. L-Serine + Indoleglycerol phosphate <=> L-Tryptophan + D-Glyceraldehyde 3-phosphate + H2O (R02722, EC 4.2.1.20). Catalysed by tryptophan synthase alpha chain: trpA (FG381_10350); tryptophan synthase beta chain: trpB (FG381_10355).
D-Glycerate => 2-Phospho-D-glycerate. D-Glycerate + ATP <=> 2-Phospho-D-glycerate + ADP (R08572, EC 2.7.1.165). Catalysed by glycerate 2-kinase: FG381_01720.
2-Phospho-D-glycerate <=> 3-Phospho-D-glycerate (R01518, EC 5.4.2.12). Catalysed by 2,3-bisphosphoglycerate-independent phosphoglycerate mutase: FG381_12260.

The pathway described above: Glycine, serine and threonine metabolism - Sutterella faecalis
KEGG pathway sutk00260
Class: Metabolism > Amino acid metabolism

Serine is derived from 3-phospho-D-glycerate, an intermediate of glycolysis, and glycine is derived from serine. Threonine is an essential amino acid, which animals cannot synthesize. In bacteria and plants, threonine is derived from aspartate.

## Modules complete in this genome
Threonine biosynthesis, aspartate => homoserine => threonine (M00018)
